Methionine biosynthesis in Jeongeupia USM3

Genome GCF_001808185.1 (Betaproteobacteria); 8 of 10 orthologous groups present.

- ThrA, Homoserine dehydrogenase (COG0460; EC 1.1.1.3): BJP62_RS07215 (WP_070528326.1, 439 aa)
  (1) L-homoserine + NAD(+) = L-aspartate 4-semialdehyde + NADH + H(+). (2) L-homoserine + NADP(+) = L-aspartate 4-semialdehyde + NADPH + H(+)
- MetC, Cystathionine gamma-synthase (COG0626; EC 2.5.1.48): BJP62_RS01280 (WP_070525736.1, 391 aa)
  O-succinyl-L-homoserine + L-cysteine = L,L-cystathionine + succinate + H(+)
- MET2, Homoserine O-acetyltransferase (COG2021; EC 2.3.1.31): BJP62_RS11595 (WP_070529786.1, 386 aa)
  L-homoserine + acetyl-CoA = O-acetyl-L-homoserine + CoA
- MET17, O-acetylhomoserine sulfhydrylase (COG2873; EC 2.5.1.49): BJP62_RS13265 (WP_070530295.1, 424 aa)
  O-acetyl-L-homoserine + methanethiol = L-methionine + acetate + H(+)
- MetE, Methionine synthase II (cobalamin-independent) (COG0620; EC 2.1.1.14): BJP62_RS08320 (WP_070528827.1, 781 aa)
  5-methyltetrahydropteroyltri-L-glutamate + L-homocysteine = tetrahydropteroyltri-L-glutamate + L-methionine
- MetH1, Methionine synthase I (cobalamin-dependent), methyltransferase domain (COG0646; EC 2.1.1.13): BJP62_RS12265 (WP_070529975.1, 1265 aa)
  (6S)-5-methyl-5,6,7,8-tetrahydrofolate + L-homocysteine = (6S)-5,6,7,8-tetrahydrofolate + L-methionine
- MetH2, Methionine synthase I, cobalamin-binding domain (COG1410; EC 2.1.1.13): BJP62_RS12265 (WP_070529975.1, 1265 aa)
  (6S)-5-methyl-5,6,7,8-tetrahydrofolate + L-homocysteine = (6S)-5,6,7,8-tetrahydrofolate + L-methionine
- MetK, S-adenosylmethionine synthetase (COG0192; EC 2.5.1.6): BJP62_RS09755 (WP_070529389.1, 388 aa)
  L-methionine + ATP + H2O = S-adenosyl-L-methionine + phosphate + diphosphate
Not found in this genome: MetA (COG1897), MetK2 (COG1812)
